A KEGG organism pathway
Organism: Chlamydia psittaci 6BC (Prokaryotes > Bacteria > Chlamydiota > Chlamydia)
Genes are placed on KEGG's reference pathway by orthology. The organism may not use every step.

[Reaction sequence 1]
1) Acetyl-[acyl-carrier protein] + Malonyl-[acyl-carrier protein] => Acetoacetyl-[acp]. Acetyl-[acyl-carrier protein] + Malonyl-[acyl-carrier protein] <=> Acetoacetyl-[acp] + CO2 + Acyl-carrier protein (R04355, EC 2.3.1.179). Catalysed by 3-oxoacyl-[acyl-carrier-protein] synthase II: G5O_0890.
2) Acetoacetyl-[acp] <=> (3R)-3-Hydroxybutanoyl-[acyl-carrier protein]. (3R)-3-Hydroxybutanoyl-[acyl-carrier protein] + NADP+ <=> Acetoacetyl-[acp] + NADPH + H+ (R04533, EC 1.1.1.100). Catalysed by 3-oxoacyl-[acyl-carrier protein] reductase: fabG (G5O_0522), G5O_0751.
3) (3R)-3-Hydroxybutanoyl-[acyl-carrier protein] <=> But-2-enoyl-[acyl-carrier protein]. (3R)-3-Hydroxybutanoyl-[acyl-carrier protein] <=> But-2-enoyl-[acyl-carrier protein] + H2O (R04428, EC 4.2.1.59). Catalysed by 3-hydroxyacyl-[acyl-carrier-protein] dehydratase: fabZ (G5O_0106).
4) But-2-enoyl-[acyl-carrier protein] <=> Butyryl-[acp]. Butyryl-[acp] + NAD+ <=> But-2-enoyl-[acyl-carrier protein] + NADH + H+ (R04429, EC 1.3.1.9). Catalysed by enoyl-[acyl-carrier protein] reductase I: enr-A (G5O_0416). Alternatively: Butyryl-[acp] + NADP+ <=> But-2-enoyl-[acyl-carrier protein] + NADPH + H+ (R04430, EC 1.3.1.10). Catalysed by enoyl-[acyl-carrier protein] reductase I: enr-A.
5) Butyryl-[acp] + Malonyl-[acyl-carrier protein] => 3-Oxohexanoyl-[acp]. Butyryl-[acp] + Malonyl-[acyl-carrier protein] <=> 3-Oxohexanoyl-[acp] + CO2 + Acyl-carrier protein (R04952, EC 2.3.1.179). Catalysed by 3-oxoacyl-[acyl-carrier-protein] synthase II: G5O_0890.
6) 3-Oxohexanoyl-[acp] <=> (3R)-3-Hydroxyhexanoyl-[acyl-carrier protein]. (3R)-3-Hydroxyhexanoyl-[acyl-carrier protein] + NADP+ <=> 3-Oxohexanoyl-[acp] + NADPH + H+ (R04953, EC 1.1.1.100). Catalysed by 3-oxoacyl-[acyl-carrier protein] reductase: fabG, G5O_0751.
7) (3R)-3-Hydroxyhexanoyl-[acyl-carrier protein] <=> trans-Hex-2-enoyl-[acp]. (3R)-3-Hydroxyhexanoyl-[acyl-carrier protein] <=> trans-Hex-2-enoyl-[acp] + H2O (R04954, EC 4.2.1.59). Catalysed by 3-hydroxyacyl-[acyl-carrier-protein] dehydratase: fabZ.
8) trans-Hex-2-enoyl-[acp] <=> Hexanoyl-[acp]. Hexanoyl-[acp] + NAD+ <=> trans-Hex-2-enoyl-[acp] + NADH + H+ (R04955, EC 1.3.1.9). Catalysed by enoyl-[acyl-carrier protein] reductase I: enr-A. Alternatively: Hexanoyl-[acp] + NADP+ <=> trans-Hex-2-enoyl-[acp] + NADPH + H+ (R04956, EC 1.3.1.10). Catalysed by enoyl-[acyl-carrier protein] reductase I: enr-A.
9) Hexanoyl-[acp] + Malonyl-[acyl-carrier protein] => 3-Oxooctanoyl-[acp]. Hexanoyl-[acp] + Malonyl-[acyl-carrier protein] <=> 3-Oxooctanoyl-[acp] + CO2 + Acyl-carrier protein (R04957, EC 2.3.1.179). Catalysed by 3-oxoacyl-[acyl-carrier-protein] synthase II: G5O_0890.
10) 3-Oxooctanoyl-[acp] <=> (3R)-3-Hydroxyoctanoyl-[acyl-carrier protein]. (3R)-3-Hydroxyoctanoyl-[acyl-carrier protein] + NADP+ <=> 3-Oxooctanoyl-[acp] + NADPH + H+ (R04536, EC 1.1.1.100). Catalysed by 3-oxoacyl-[acyl-carrier protein] reductase: fabG, G5O_0751.
11) (3R)-3-Hydroxyoctanoyl-[acyl-carrier protein] <=> trans-Oct-2-enoyl-[acp]. (3R)-3-Hydroxyoctanoyl-[acyl-carrier protein] <=> trans-Oct-2-enoyl-[acp] + H2O (R04537, EC 4.2.1.59). Catalysed by 3-hydroxyacyl-[acyl-carrier-protein] dehydratase: fabZ.
12) trans-Oct-2-enoyl-[acp] <=> Octanoyl-[acp]. Octanoyl-[acp] + NAD+ <=> trans-Oct-2-enoyl-[acp] + NADH + H+ (R04958, EC 1.3.1.9). Catalysed by enoyl-[acyl-carrier protein] reductase I: enr-A. Alternatively: Octanoyl-[acp] + NADP+ <=> trans-Oct-2-enoyl-[acp] + NADPH + H+ (R04959, EC 1.3.1.10). Catalysed by enoyl-[acyl-carrier protein] reductase I: enr-A.
13) Octanoyl-[acp] + Malonyl-[acyl-carrier protein] => 3-Oxodecanoyl-[acp]. Octanoyl-[acp] + Malonyl-[acyl-carrier protein] <=> 3-Oxodecanoyl-[acp] + CO2 + Acyl-carrier protein (R04960, EC 2.3.1.179). Catalysed by 3-oxoacyl-[acyl-carrier-protein] synthase II: G5O_0890.
14) 3-Oxodecanoyl-[acp] <=> (3R)-3-Hydroxydecanoyl-[acyl-carrier protein]. (3R)-3-Hydroxydecanoyl-[acyl-carrier protein] + NADP+ <=> 3-Oxodecanoyl-[acp] + NADPH (R04534, EC 1.1.1.100). Catalysed by 3-oxoacyl-[acyl-carrier protein] reductase: fabG, G5O_0751.
15) (3R)-3-Hydroxydecanoyl-[acyl-carrier protein] <=> trans-Dec-2-enoyl-[acp]. (3R)-3-Hydroxydecanoyl-[acyl-carrier protein] <=> trans-Dec-2-enoyl-[acp] + H2O (R04535, EC 4.2.1.59). Catalysed by 3-hydroxyacyl-[acyl-carrier-protein] dehydratase: fabZ.
16) trans-Dec-2-enoyl-[acp] <=> Decanoyl-[acp]. Decanoyl-[acp] + NAD+ <=> trans-Dec-2-enoyl-[acp] + NADH + H+ (R04961, EC 1.3.1.9). Catalysed by enoyl-[acyl-carrier protein] reductase I: enr-A. Alternatively: Decanoyl-[acp] + NADP+ <=> trans-Dec-2-enoyl-[acp] + NADPH + H+ (R04962, EC 1.3.1.10). Catalysed by enoyl-[acyl-carrier protein] reductase I: enr-A.
17) Decanoyl-[acp] + Malonyl-[acyl-carrier protein] => 3-Oxododecanoyl-[acp]. Decanoyl-[acp] + Malonyl-[acyl-carrier protein] <=> 3-Oxododecanoyl-[acp] + CO2 + Acyl-carrier protein (R04963, EC 2.3.1.179). Catalysed by 3-oxoacyl-[acyl-carrier-protein] synthase II: G5O_0890.
18) 3-Oxododecanoyl-[acp] <=> (3R)-3-Hydroxydodecanoyl-[acyl-carrier protein]. (3R)-3-Hydroxydodecanoyl-[acyl-carrier protein] + NADP+ <=> 3-Oxododecanoyl-[acp] + NADPH + H+ (R04964, EC 1.1.1.100). Catalysed by 3-oxoacyl-[acyl-carrier protein] reductase: fabG, G5O_0751.
19) (3R)-3-Hydroxydodecanoyl-[acyl-carrier protein] <=> trans-Dodec-2-enoyl-[acp]. (3R)-3-Hydroxydodecanoyl-[acyl-carrier protein] <=> trans-Dodec-2-enoyl-[acp] + H2O (R04965, EC 4.2.1.59). Catalysed by 3-hydroxyacyl-[acyl-carrier-protein] dehydratase: fabZ.
20) trans-Dodec-2-enoyl-[acp] <=> Dodecanoyl-[acyl-carrier protein]. Dodecanoyl-[acyl-carrier protein] + NAD+ <=> trans-Dodec-2-enoyl-[acp] + NADH + H+ (R04724, EC 1.3.1.9). Catalysed by enoyl-[acyl-carrier protein] reductase I: enr-A. Alternatively: Dodecanoyl-[acyl-carrier protein] + NADP+ <=> trans-Dodec-2-enoyl-[acp] + NADPH + H+ (R04725, EC 1.3.1.10). Catalysed by enoyl-[acyl-carrier protein] reductase I: enr-A.
21) Dodecanoyl-[acyl-carrier protein] + Malonyl-[acyl-carrier protein] => 3-Oxotetradecanoyl-[acp]. Dodecanoyl-[acyl-carrier protein] + Malonyl-[acyl-carrier protein] <=> 3-Oxotetradecanoyl-[acp] + CO2 + Acyl-carrier protein (R04726, EC 2.3.1.179). Catalysed by 3-oxoacyl-[acyl-carrier-protein] synthase II: G5O_0890.
22) 3-Oxotetradecanoyl-[acp] <=> (3R)-3-Hydroxytetradecanoyl-[acyl-carrier protein]. (3R)-3-Hydroxytetradecanoyl-[acyl-carrier protein] + NADP+ <=> 3-Oxotetradecanoyl-[acp] + NADPH + H+ (R04566, EC 1.1.1.100). Catalysed by 3-oxoacyl-[acyl-carrier protein] reductase: fabG, G5O_0751.
23) (3R)-3-Hydroxytetradecanoyl-[acyl-carrier protein] <=> trans-Tetradec-2-enoyl-[acp]. (3R)-3-Hydroxytetradecanoyl-[acyl-carrier protein] <=> trans-Tetradec-2-enoyl-[acp] + H2O (R04568, EC 4.2.1.59). Catalysed by 3-hydroxyacyl-[acyl-carrier-protein] dehydratase: fabZ.
24) trans-Tetradec-2-enoyl-[acp] <=> Tetradecanoyl-[acp]. Tetradecanoyl-[acp] + NAD+ <=> trans-Tetradec-2-enoyl-[acp] + NADH + H+ (R04966, EC 1.3.1.9). Catalysed by enoyl-[acyl-carrier protein] reductase I: enr-A. Alternatively: Tetradecanoyl-[acp] + NADP+ <=> trans-Tetradec-2-enoyl-[acp] + NADPH + H+ (R04967, EC 1.3.1.10). Catalysed by enoyl-[acyl-carrier protein] reductase I: enr-A.
25) Tetradecanoyl-[acp] + Malonyl-[acyl-carrier protein] => 3-Oxohexadecanoyl-[acp]. Tetradecanoyl-[acp] + Malonyl-[acyl-carrier protein] <=> 3-Oxohexadecanoyl-[acp] + CO2 + Acyl-carrier protein (R04968, EC 2.3.1.179). Catalysed by 3-oxoacyl-[acyl-carrier-protein] synthase II: G5O_0890.
26) 3-Oxohexadecanoyl-[acp] <=> (3R)-3-Hydroxypalmitoyl-[acyl-carrier protein]. (3R)-3-Hydroxypalmitoyl-[acyl-carrier protein] + NADP+ <=> 3-Oxohexadecanoyl-[acp] + NADPH + H+ (R04543, EC 1.1.1.100). Catalysed by 3-oxoacyl-[acyl-carrier protein] reductase: fabG, G5O_0751.
27) (3R)-3-Hydroxypalmitoyl-[acyl-carrier protein] <=> trans-Hexadec-2-enoyl-[acp]. (3R)-3-Hydroxypalmitoyl-[acyl-carrier protein] <=> trans-Hexadec-2-enoyl-[acp] + H2O (R04544, EC 4.2.1.59). Catalysed by 3-hydroxyacyl-[acyl-carrier-protein] dehydratase: fabZ.
28) trans-Hexadec-2-enoyl-[acp] <=> Hexadecanoyl-[acp]. Hexadecanoyl-[acp] + NAD+ <=> trans-Hexadec-2-enoyl-[acp] + NADH + H+ (R04969, EC 1.3.1.9). Catalysed by enoyl-[acyl-carrier protein] reductase I: enr-A. Alternatively: Hexadecanoyl-[acp] + NADP+ <=> trans-Hexadec-2-enoyl-[acp] + NADPH + H+ (R04970, EC 1.3.1.10). Catalysed by enoyl-[acyl-carrier protein] reductase I: enr-A.

[Reaction sequence 2 (genes listed for only part of it)]
1) Acetyl-CoA <=> Malonyl-CoA. ATP + Acetyl-CoA + HCO3- <=> ADP + Orthophosphate + Malonyl-CoA (R00742, EC 6.4.1.2). Catalysed by acetyl-CoA carboxylase, biotin carboxylase subunit: accC (G5O_0592); acetyl-CoA carboxylase carboxyl transferase subunit alpha: accA (G5O_0408); acetyl-CoA carboxylase carboxyl transferase subunit beta: accD (G5O_0377); acetyl-CoA carboxylase biotin carboxyl carrier protein: accB (G5O_0591).
2) Malonyl-CoA => Malonyl-[acyl-carrier protein]. Malonyl-CoA + Acyl-carrier protein <=> CoA + Malonyl-[acyl-carrier protein] (R01626, EC 2.3.1.39). Catalysed by [acyl-carrier-protein] S-malonyltransferase: fabD (G5O_0521).
3) From the substrate of step 1: Acetyl-CoA => Acetyl-[acyl-carrier protein]. Reaction R01624. No gene is listed for this step.
4) Acetyl-[acyl-carrier protein] + Malonyl-[acyl-carrier protein] => Acetoacetyl-[acp]. Reaction R04355 (G5O_0890), as in step 1 of reaction sequence 1.
Alternative to steps 3-4: Acetyl-CoA + Malonyl-[acyl-carrier protein] => Acetoacetyl-[acp]. Acetyl-CoA + Malonyl-[acyl-carrier protein] <=> Acetoacetyl-[acp] + CoA + CO2 (R10707, EC 2.3.1.180). Catalysed by 3-oxoacyl-[acyl-carrier-protein] synthase III: G5O_0520.

[Further reactions]
Acyl-[acyl-carrier protein] + Malonyl-[acyl-carrier protein] => 3-Oxoacyl-[acyl-carrier protein]. Acyl-[acyl-carrier protein] + Malonyl-[acyl-carrier protein] <=> 3-Oxoacyl-[acyl-carrier protein] + CO2 + Acyl-carrier protein (R02768, EC 2.3.1.179). Catalysed by 3-oxoacyl-[acyl-carrier-protein] synthase II: G5O_0890.
3-Oxoacyl-[acyl-carrier protein] <=> (3R)-3-Hydroxyacyl-[acyl-carrier protein]. (3R)-3-Hydroxyacyl-[acyl-carrier protein] + NADP+ <=> 3-Oxoacyl-[acyl-carrier protein] + NADPH + H+ (R02767, EC 1.1.1.100). Catalysed by 3-oxoacyl-[acyl-carrier protein] reductase: fabG, G5O_0751.
(3R)-3-Hydroxyacyl-[acyl-carrier protein] <=> trans-2,3-Dehydroacyl-[acyl-carrier protein]. (3R)-3-Hydroxyacyl-[acyl-carrier protein] <=> trans-2,3-Dehydroacyl-[acyl-carrier protein] + H2O (R10208, EC 4.2.1.59). Catalysed by 3-hydroxyacyl-[acyl-carrier-protein] dehydratase: fabZ.
trans-2,3-Dehydroacyl-[acyl-carrier protein] <=> Acyl-[acyl-carrier protein]. Acyl-[acyl-carrier protein] + NAD+ <=> trans-2,3-Dehydroacyl-[acyl-carrier protein] + NADH + H+ (R01403, EC 1.3.1.9). Catalysed by enoyl-[acyl-carrier protein] reductase I: enr-A.
trans-2,3-Dehydroacyl-[acyl-carrier protein] <=> Acyl-[acyl-carrier protein]. Acyl-[acyl-carrier protein] + NADP+ <=> trans-2,3-Dehydroacyl-[acyl-carrier protein] + NADPH + H+ (R01404, EC 1.3.1.10). Catalysed by enoyl-[acyl-carrier protein] reductase I: enr-A.
Hexadecanoyl-[acp] + Malonyl-[acyl-carrier protein] => 3-Oxostearoyl-[acp]. Hexadecanoyl-[acp] + Malonyl-[acyl-carrier protein] <=> 3-Oxostearoyl-[acp] + Acyl-carrier protein + CO2 (R07762, EC 2.3.1.179). Catalysed by 3-oxoacyl-[acyl-carrier-protein] synthase II: G5O_0890.
3-Oxostearoyl-[acp] <=> (3R)-3-Hydroxyoctadecanoyl-[acyl-carrier protein]. 3-Oxostearoyl-[acp] + NADPH + H+ <=> (3R)-3-Hydroxyoctadecanoyl-[acyl-carrier protein] + NADP+ (R07763, EC 1.1.1.100). Catalysed by 3-oxoacyl-[acyl-carrier protein] reductase: fabG, G5O_0751.
(3R)-3-Hydroxyoctadecanoyl-[acyl-carrier protein] <=> (2E)-Octadecenoyl-[acp]. (3R)-3-Hydroxyoctadecanoyl-[acyl-carrier protein] <=> (2E)-Octadecenoyl-[acp] + H2O (R07764, EC 2.3.1.-, 4.2.1.-). Catalysed by 3-hydroxyacyl-[acyl-carrier-protein] dehydratase: fabZ.
(2E)-Octadecenoyl-[acp] <=> Octadecanoyl-[acyl-carrier protein]. (2E)-Octadecenoyl-[acp] + NADH + H+ <=> Octadecanoyl-[acyl-carrier protein] + NAD+ (R07765, EC 1.3.1.9). Catalysed by enoyl-[acyl-carrier protein] reductase I: enr-A.

[Other genes on the map]
acpP (G5O_0523): acyl carrier protein [K02078]

[Compounds on the reference map, across all species]
Acetyl-CoA; Malonyl-CoA; Palmitoyl-CoA; Acyl-[acyl-carrier protein]; Acyl-carrier protein; Hexadecanoic acid; Malonate; Long-chain fatty acid; 3-Oxoacyl-[acyl-carrier protein]; trans-2,3-Dehydroacyl-[acyl-carrier protein]; (9Z)-Octadecenoic acid; Oleoyl-[acyl-carrier protein]; Malonyl-[acyl-carrier protein]; (3R)-3-Hydroxyacyl-[acyl-carrier protein]; Octadecanoic acid; Decanoic acid; Dodecanoic acid; Long-chain acyl-CoA; Acetyl-[acyl-carrier protein]; Octadecanoyl-[acyl-carrier protein]; cis-Dec-3-enoyl-[acp]; But-2-enoyl-[acyl-carrier protein]; (3R)-3-Hydroxybutanoyl-[acyl-carrier protein]; (3R)-3-Hydroxydecanoyl-[acyl-carrier protein]; (3R)-3-Hydroxyoctanoyl-[acyl-carrier protein]; (3R)-3-Hydroxypalmitoyl-[acyl-carrier protein]; (3R)-3-Hydroxytetradecanoyl-[acyl-carrier protein]; Dodecanoyl-[acyl-carrier protein]; Acetoacetyl-[acp]; Butyryl-[acp]; 3-Oxohexanoyl-[acp]; (3R)-3-Hydroxyhexanoyl-[acyl-carrier protein]; trans-Hex-2-enoyl-[acp]; Hexanoyl-[acp]; 3-Oxooctanoyl-[acp]; trans-Oct-2-enoyl-[acp]; Octanoyl-[acp]; 3-Oxodecanoyl-[acp]; trans-Dec-2-enoyl-[acp]; Decanoyl-[acp]; 3-Oxododecanoyl-[acp]; (3R)-3-Hydroxydodecanoyl-[acyl-carrier protein]; trans-Dodec-2-enoyl-[acp]; 3-Oxotetradecanoyl-[acp]; trans-Tetradec-2-enoyl-[acp]; Tetradecanoyl-[acp]; 3-Oxohexadecanoyl-[acp]; trans-Hexadec-2-enoyl-[acp]; Hexadecanoyl-[acp]; Octanoic acid; Tetradecanoic acid; (9Z)-Hexadecenoic acid; 3-Oxostearoyl-[acp]; (3R)-3-Hydroxyoctadecanoyl-[acyl-carrier protein]; (2E)-Octadecenoyl-[acp]; Hexadecenoyl-[acyl-carrier protein]; Long-chain acyl-[acyl-carrier protein]; n-7 Unsaturated acyl-[acyl-carrier protein]

This pathway is Fatty acid biosynthesis - Chlamydia psittaci 6BC.
KEGG pathway chb00061
Class: Metabolism > Lipid metabolism

[Modules complete in this genome]
Fatty acid biosynthesis, initiation (M00082)
Fatty acid biosynthesis, elongation (M00083)

[Related pathways]
Citrate cycle (TCA cycle); Glycerolipid metabolism; Glycerophospholipid metabolism; Pyruvate metabolism; Lipoic acid metabolism
